UDP-D-apiose biosynthesis

Organism: Citrus clementina
Source: Plant Reactome R-CCL-5654894; GO: UDP-D-apiose biosynthetic process (GO:0033352)

Inferred computationally, by protein orthology, from the curated rice pathway; names of forms and residue numbers follow that pathway's proteins.

Parent pathway: Carbohydrate metabolism

Steps:

Step 1: UDP-?-D-glucuronate [cytosol]->UDP-alpha-D-apiose [cytosol]
Equation: UDP-?-D-glucuronate + H+ -> UDP-alpha-D-apiose + CO2
Location: cytosol
Enzyme or catalyst: LOC18034105, catalytic activity
Where:
  UDP-?-D-glucuronate = UDP-alpha-D-glucuronate(3-)

Genes (1): LOC18034105